# Lipid metabolism > lipid degradation > fatty acid degradation > glyoxylate cycle > aconitase

Organism: Setaria italica
Source: MapMan bin assignment (PLAZA 5.0)

Genes assigned to this bin (3):
- Seita.6G036900
- Seita.2G330800
- Seita.9G547900

Identifier: 5.7.3.6.2
Parent bin: Lipid metabolism > lipid degradation > fatty acid degradation > glyoxylate cycle
